Pathway: Nitrogen metabolism - Gordonia insulae
KEGG pathway gom00910
Organism: Gordonia insulae (Prokaryotes > Bacteria > Actinomycetota > Gordonia)
Derived from the reference map by orthology, which does not show that the pathway is active here.
Class: Metabolism > Energy metabolism

The biological process of the nitrogen cycle is a complex interplay among different microorganisms catalyzing different reactions, where nitrogen is found in various oxidation states ranging from +5 in nitrate to -3 in ammonia. The core nitrogen cycle involves four reduction pathways and two oxidation pathways. Nitrogen fixation is the process of reducing atmospheric molecular nitrogen to ammonia, a biologically useful reduced form incorporated into amino acids and other vital compounds. The ability of fixing atmospheric nitrogen by the nitrogenase enzyme complex is present in restricted prokaryotes (diazotrophs). The other reduction pathways are assimilatory nitrate reduction and dissimilatory nitrate reduction both for conversion to ammonia, and denitrification. Denitrification is a respiration in which nitrate or nitrite is reduced as a terminal electron acceptor under low oxygen or anoxic conditions, producing gaseous nitrogen compounds (N2, NO and N2O) to the atmosphere. The two oxidation pathways are nitrification and anaerobic ammonium oxidation (anammox). Nitrification is the oxidation of ammonia (NH3) with oxygen into nitrite followed by the oxidation of nitrite into nitrate. The first step is performed by ammonia-oxidizing microorganisms (e.g., Nitrosomonas and Nitrosococcus) and the second step by nitrite-oxidizing microorganisms (e.g., Nitrobacter). Anammox is a biochemical process of oxidizing ammonium (NH4+) into dinitrogen gas (N2) using nitrite as an electron acceptor. It occurs in the anammoxosome, a membrane bound compartment inside the cytoplasm, of anammox bacteria (e.g., Planctomycetes).

Dissimilatory nitrate reduction, nitrate => ammonia (module M00530, complete in this genome)
(1) Nitrate => Nitrite. Nitrite + Acceptor + H2O <=> Nitrate + Reduced acceptor (R00798, EC 1.7.99.-). Catalysed by nitrate reductase / nitrite oxidoreductase, alpha subunit: narG (D7316_05005); nitrate reductase / nitrite oxidoreductase, beta subunit: narY (D7316_05004); nitrate reductase gamma subunit: narX_2 (D7316_05002). Alternatively: Nitrate + Hydroquinone <=> Nitrite + Quinone + H2O (R09497, EC 1.7.5.1). Catalysed by nitrate reductase / nitrite oxidoreductase, alpha subunit: narG; nitrate reductase / nitrite oxidoreductase, beta subunit: narY; nitrate reductase gamma subunit: narX_2.
(2) Nitrite => Ammonia. Ammonia + 3 NAD+ + 2 H2O <=> Nitrite + 3 NADH + 3 H+ (R00787, EC 1.7.1.15, 1.7.1.4). Catalysed by nitrite reductase (NADH) large subunit: nasD_2 (D7316_05192); nitrite reductase (NADH) small subunit: nirD (D7316_05193); nitrite reductase [NAD(P)H] small subunit: nasE (D7316_01819); nitrite reductase [NAD(P)H] large subunit: nasD_1 (D7316_01821).

Further reactions
  Nitrite => Ammonia. Ammonia + 3 NADP+ + 2 H2O <=> Nitrite + 3 NADPH + 3 H+ (R00789, EC 1.7.1.4). Catalysed by nitrite reductase [NAD(P)H] small subunit: nasE; nitrite reductase [NAD(P)H] large subunit: nasD_1.
  Ammonia => L-Glutamine. ATP + L-Glutamate + Ammonia <=> ADP + Orthophosphate + L-Glutamine (R00253, EC 6.3.1.2). Catalysed by glutamine synthetase: glnA_1 (D7316_00192), glnA_2 (D7316_00203), ipuC_1 (D7316_00206), glnA_3 (D7316_01906), D7316_03134, ipuC_2 (D7316_03370).
  L-Glutamate <=> Ammonia. L-Glutamate + NAD+ + H2O <=> 2-Oxoglutarate + Ammonia + NADH + H+ (R00243, EC 1.4.1.2). Catalysed by glutamate dehydrogenase: gdh (D7316_00536).
  L-Glutamate <=> Ammonia. L-Glutamate + NADP+ + H2O <=> 2-Oxoglutarate + Ammonia + NADPH + H+ (R00248, EC 1.4.1.13). Catalysed by glutamate synthase (NADPH) large chain: gltB_1 (D7316_00345), gltA_1 (D7316_01350), gltB_3 (D7316_03542); glutamate synthase (NADPH) small chain: gltD_1 (D7316_00346), gltD_2 (D7316_03541).
  L-Glutamine => L-Glutamate. 2 L-Glutamate + NADP+ <=> L-Glutamine + 2-Oxoglutarate + NADPH + H+ (R00114, EC 1.4.1.13). Catalysed by glutamate synthase (NADPH) large chain: gltB_1, gltA_1, gltB_3; glutamate synthase (NADPH) small chain: gltD_1, gltD_2.
  CO2 => HCO3-. HCO3- + H+ <=> CO2 + H2O (R10092, EC 4.2.1.1). Catalysed by carbonic anhydrase: bicA_1 (D7316_03024), mtcA2 (D7316_04547), mtcA1 (D7316_05404).
  HCO3- + Cyanate => Carbamate. Cyanate + H+ + HCO3- <=> CO2 + Carbamate (R03546, EC 4.2.1.104). Catalysed by cyanate lyase: cynS (D7316_05293).
  2-Nitropropane => Nitrite. Ethylnitronate + Oxygen + Reduced FMN <=> Acetaldehyde + Nitrite + FMN + H2O (R00025, EC 1.13.12.16). Catalysed by nitronate monooxygenase: D7316_00581.
  Formamide => Ammonia + Formate. Formamide + H2O <=> Formate + Ammonia (R00524, EC 3.5.1.49). Catalysed by formamidase: amdA (D7316_03858).

Other genes on the map
  narK2 (D7316_05001): putative nitrate/nitrite transporter NarK2 [K02575]
  narK (D7316_05191): Nitrate/nitrite transporter NarK [K02575]

Modules complete in this genome
  Dissimilatory nitrate reduction, nitrate => ammonia (M00530)
